Anaplerotic Reactions in Desulfovibrio hydrothermalis AM13 DSM 14728
Subsystem of EMBL GEMs Desulfovibrio hydrothermalis AM13 DSM 14728, a genome-scale metabolic model of Desulfovibrio hydrothermalis AM13 DSM 14728. It holds 4 reactions and 5 genes.
The model file names no subsystems; reactions are grouped by the subsystem or pathway that their identifiers have in BiGG, VMH, KEGG or MetaCyc, so a group may be only a fragment of its pathway.

1. Malate synthase (MALS), EC 2.3.3.9
   Acetyl-CoA + Glyoxylate + H2O -> CoA + H+ + L-Malate  (cytosol)
   Genes: WP_015338104.1

2. Malic enzyme (NADP) (ME2), EC 1.1.1.40
   L-Malate + NADP+ -> CO2 + NADPH + Pyruvate  (cytosol)
   Genes: WP_015335075.1

3. Inorganic diphosphatase (PPA), EC 3.6.1.1
   H2O + Diphosphate -> H+ + 2 Phosphate  (cytosol)
   Genes: WP_015336175.1 or WP_015336856.1 or WP_015337225.1

4. Inorganic triphosphatase (PPA2), EC 3.6.1.25
   H2O + Inorganic triphosphate -> H+ + Phosphate + Diphosphate  (cytosol)
   Genes: WP_015337225.1